EMBL GEMs Thermovenabulum gondwanense R270: genome-scale metabolic model of Thermovenabulum gondwanense R270
Built automatically with CarveMe from the RefSeq genome (Machado et al. 2018, PMID 30192979).

The model has 1196 reactions, 894 metabolites and 532 genes. Metabolites by compartment: cytosol 643, extracellular space 131, periplasm 120.
The model file names no subsystems; reactions are grouped by the subsystem or pathway that their identifiers have in BiGG, VMH, KEGG or MetaCyc, so a group may be only a fragment of its pathway.

Subsystems (reactions, genes):
- Exchange and demand reactions: 132, 0
- Cell Envelope Biosynthesis: 92, 29
- Nucleotide Salvage Pathway: 86, 42
- Cofactor and Prosthetic Group Biosynthesis: 81, 57
- Transport, Inner Membrane: 69, 37
- Alternate Carbon Metabolism: 63, 60
- Transport, Outer Membrane Porin: 60, 2
- Transport: 55, 56
- Glycerophospholipid metabolism: 46, 7
- Membrane Lipid Metabolism: 45, 16
- Transport, extracellular: 32, 20
- Arginine and proline metabolism: 24, 20
- Purine and Pyrimidine Biosynthesis: 22, 23
- Inorganic Ion Transport and Metabolism: 18, 5
- Valine, leucine, and isoleucine metabolism: 17, 13
- Tyrosine, Tryptophan, and Phenylalanine Metabolism: 17, 25
- Amino acids and related molecules: 16, 11
- Methionine Metabolism: 15, 7
- Reactions with no subsystem: 15, 13
- Cysteine Metabolism: 14, 13
- Threonine and Lysine Metabolism: 14, 16
- Histidine metabolism: 13, 16
- Glycolysis / Gluconeogenesis: 13, 13
- Murein Recycling: 12, 6
- Folate Metabolism: 12, 8
- Murein Biosynthesis: 11, 3
- Pyruvate metabolism: 10, 9
- Pentose phosphate pathway: 9, 9
- Transport, Outer Membrane: 8, 2
- Glycine and Serine Metabolism: 7, 7
- Fatty Acid Metabolism: 7, 0
- 4 hydroxyphenylacetate catabolism: 6, 1
- Lipids: 6, 3
- Energy Metabolism: 6, 11
- NAD Metabolism: 6, 4
- Citric Acid Cycle: 5, 5
- Amino Acid Metabolism: 5, 5
- Alanine and Aspartate Metabolism: 5, 7
- Anaplerotic Reactions: 5, 4
- Nucleotide Metabolism: 4, 4
- Nitrogen metabolism: 4, 3
- Butanoate metabolism: 4, 4
- Oxidative Phosphorylation: 4, 3
- Glutamate metabolism: 4, 5
- Central Metabolism: 4, 12
- Aromatic Acid Breakdown: 3, 2
- Methylglyoxal Metabolism: 3, 3
- Aromatic Compound degradation: 3, 1
- Wood Ljungadhl Pathway: 3, 3
- Pyrimidine metabolism: 3, 3
- Valine, leucine and isoleucine degradation: 3, 1
- Membrane bioenergetics: 3, 2
- Glycine, serine, alanine, and threonine metabolism: 3, 3
- Fatty acid synthesis: 3, 2
- Vitamins and Cofactor Biosynthesis: 3, 3
- Fatty Acid Degradation: 2, 1
- Glycerolipid metabolism: 2, 3
- Tryptophan metabolism: 2, 3
- Purine metabolism: 2, 1
- ATP-driven transport: 2, 8
- Other Amino Acid Metabolism: 2, 2
- Folate biosynthesis: 2, 0
- Polyprenyl Metabolism: 2, 1
- Glyoxylate and dicarboxylate metabolism: 2, 2
- Putative Transporters: 2, 1
- Biomass and maintenance functions: 2, 2
- Nucleotides and nucleic acids: 2, 4
- Glycogen and sucrose metabolism: 2, 0
- Sulfur metabolism: 2, 0
- Aromatic Compounds Degradation, B Ketoadipate pathway: 1, 0
- Benzoate degradation: 1, 2
- Urea cycle and metabolism of amino groups: 1, 0
- Riboflavin metabolism: 1, 1
- Pyruvate Met: 1, 1
- Nucleotides: 1, 1
- Thiamine metabolism: 1, 1
- IMP Biosynthesis: 1, 2
- Stickland Reaction: 1, 1
- Alternate Carbon and Nitrogen source, Amines and Polyamines Metabolism: 1, 0
- Phosphate and sulfur: 1, 0
- Carbohydrates and related molecules: 1, 1
- Glyoxylate Metabolism: 1, 0
- Calvin cycle/Pentose phosphate pathway: 1, 0
- Nitrite metabolism: 1, 1
- Tyrosine metabolism: 1, 1
- Citrate cycle (TCA cycle): 1, 1
- Fatty acid elongation: 1, 2
- 1 2 Propanediol Catabolism: 1, 0
- Nicotinate and nicotinamide metabolism: 1, 1
- Nitrate Reduction Pathway: 1, 0
- Photorespiration/Glyoxylate Degredation: 1, 1
- TCA cycle: 1, 2
- Propanoate metabolism: 1, 2
- Raffinose Metabolism: 1, 1
- Alternate Carbon source: 1, 1
- Fructose and mannose metabolism: 1, 3
- Secondary transporters: 1, 0
- Cofactor Metabolism: 1, 0
- Alanine, aspartate and glutamate metabolism: 1, 1
- Oxidoreduction of electron transfer metabolites: 1, 0
- SUCC transport: 1, 1
- Cofactor and Prosthetic Group Metabolism: 1, 0
- Aminosugar metabolism: 1, 1
- UREA CYCLE: 1, 0

Biomass reaction Biomass reaction: 0.000215957 10-Formyltetrahydrofolate + 0.497466 L-Alanine + 0.000215957 S-Adenosyl-L-methionine + 0.286451 L-Arginine + 0.233442 L-Asparagine + 0.233442 L-Aspartate + 52.4155 ATP + 0.00504062 Calcium + 0.00504062 Chloride + 0.000557809 Coenzyme A + 9.68419e-05 Co2+ + 0.129292 CTP + 0.000686609 Cu2+ + 0.0886878 L-Cysteine + 0.0253397 DATP + 0.0261638 DCTP + 0.0261638 DGTP + 0.0253397 DTTP + 0.000215957 Flavin adenine dinucleotide oxidized + 0.00650293 Fe2+ + 0.00756142 Fe3+ + 0.254849 L-Glutamine + 0.254849 L-Glutamate + 0.59329 Glycine + 0.208303 GTP + 47.0666 H2O + 0.0917461 L-Histidine + 0.281354 L-Isoleucine + 0.189029 Potassium + 0.436303 L-Leucine + 0.332324 L-Lysine + 0.148832 L-Methionine + 0.00840103 Magnesium + 0.000215957 5,10-Methylenetetrahydrofolate + 0.000669178 Mn2+ + 9.68419e-05 Menaquinol 8 + 0.00177318 Nicotinamide adenine dinucleotide + 0.000432883 Nicotinamide adenine dinucleotide phosphate + 0.179414 L-Phenylalanine + 0.214074 L-Proline + 0.000215957 Pyridoxal 5'-phosphate + 0.000215957 Riboflavin + 0.208977 L-Serine + 0.004201 Sulfate + 0.000215957 5,6,7,8-Tetrahydrofolate + 0.000215957 Thiamine diphosphate + 0.245675 L-Threonine + 0.0550478 L-Tryptophan + 0.133541 L-Tyrosine + 0.0968419 Undecaprenyl-diphospho-N-acetylmuramoyl-(N-acetylglucosamine)-L-ala-D-glu-meso-2,6-diaminopimeloyl-D-ala-D-ala + 0.139553 UTP + 0.409798 L-Valine + 0.000330231 Zinc => 52.2462 ADP + 52.2462 H+ + 52.242 Phosphate + 0.749462 Diphosphate